Citrate cycle (TCA cycle) in Postia placenta (strain ATCC 44394 / Madison 698-R)
Subsystem of Path2Models BMID000000140988, a genome-scale metabolic model of Postia placenta (strain ATCC 44394 / Madison 698-R). It holds 7 reactions and 7 genes.
The model assigns no subsystems; reactions are grouped by the KEGG pathway of their KEGG reaction, so a group may be only a fragment of its pathway. Arrows are two-way because the pipeline did not curate directions.

- H2O + fumarate(2-) <=> (S)-malate in the intracellular. (S)-malate hydro-lyase (fumarate-forming) (EC 4.2.1.2), encoded by POSPLDRAFT_86820.
- H(+) + oxalatosuccinate(3-) + NADPH <=> NADP(+) + isocitrate(3-) in the intracellular. Isocitrate:NADP+ oxidoreductase (EC 1.1.1.42), encoded by POSPLDRAFT_42718.
- NAD(+) + isocitrate(3-) <=> NADH(2-) + CO(2) + 2-oxoglutarate in the intracellular. Isocitrate:NAD+ oxidoreductase (decarboxylating) (EC 1.1.1.286, 1.1.1.41), encoded by POSPLDRAFT_42718.
- H(+) + oxalatosuccinate(3-) <=> CO(2) + 2-oxoglutarate in the intracellular. oxalosuccinate carboxy-lyase (2-oxoglutarate-forming) (EC 1.1.1.41, 1.1.1.42, 4.1.1.-), encoded by POSPLDRAFT_42718.
- H(+) + NADH(2-) + Enzyme N6-(lipoyl)lysine <=> dihydrolipoylprotein + NAD(+) in the intracellular. enzyme N6-(dihydrolipoyl)lysine:NAD+ oxidoreductase (EC 1.8.1.4), encoded by POSPLDRAFT_90867 or POSPLDRAFT_97049.
- CoA + citrate + ATP <=> acetyl-CoA(4-) + oxaloacetate + ADP + phosphate in the intracellular. acetyl-CoA:oxaloacetate C-acetyltransferase [(pro-S)-carboxymethyl-forming, ADP-phosphorylating] (EC 2.3.3.8, 4.1.3.6), encoded by POSPLDRAFT_106430 or POSPLDRAFT_101506 or POSPLDRAFT_98960.
- H2O + acetyl-CoA(4-) + oxaloacetate <=> H(+) + CoA + citrate in the intracellular. acetyl-CoA:oxaloacetate C-acetyltransferase (thioester-hydrolysing) (EC 2.3.3.1, 2.3.3.3, 4.1.3.7), encoded by POSPLDRAFT_101506 or POSPLDRAFT_98960 or POSPLDRAFT_106430.